# Other types of O-glycan biosynthesis - Mycobacteroides salmoniphilum
KEGG pathway msal00514
Organism: Mycobacteroides salmoniphilum (Prokaryotes > Bacteria > Actinomycetota > Mycobacteroides)
Genes are placed on KEGG's reference pathway by orthology. The organism may not use every step.
Class: Metabolism > Glycan biosynthesis and metabolism

[Reactions]
  Dolichyl phosphate D-mannose + [Protein]-L-serine <=> Dolichyl phosphate + G13027 (R07620, EC 2.4.1.109). Catalysed by dolichyl-phosphate-mannose-protein mannosyltransferase: pmt (DSM43276_00979).
